tRNA modification in Mixta gaviniae DSM 22758

Genome GCF_002953195.1 (Gammaproteobacteria); 42 of 67 orthologous groups present.

- DusA, tRNA-dihydrouridine synthase (COG0042; EC 1.3.1.91): C2E15_RS02340 (WP_038630166.1, 321 aa), C2E15_RS07040 (WP_104956737.1, 316 aa)
  (1) 5,6-dihydrouridine(20) in tRNA + NADP(+) = uridine(20) in tRNA + NADPH + H(+). (2) 5,6-dihydrouridine(20) in tRNA + NAD(+) = uridine(20) in tRNA + NADH + H(+)
- MiaA, tRNA A37 N6-isopentenylltransferase MiaA (COG0324; EC 2.5.1.75): C2E15_RS18635 (WP_104958695.1, 316 aa)
  adenosine(37) in tRNA + dimethylallyl diphosphate = N(6)-dimethylallyladenosine(37) in tRNA + diphosphate
- MiaB, tRNA A37 methylthiotransferase MiaB (COG0621; EC 2.8.4.3): C2E15_RS06495 (WP_104956649.1, 474 aa)
  N(6)-dimethylallyladenosine(37) in tRNA + (sulfur carrier)-SH + AH2 + 2 S-adenosyl-L-methionine = 2-methylsulfanyl-N(6)-dimethylallyladenosine(37) in tRNA + (sulfur carrier)-H + 5'-deoxyadenosine + L-methionine + A + S-adenosyl-L-homocysteine + 2 H(+)
- MiaE, tRNA isopentenyl-2-thiomethyl-A37 hydroxylase MiaE (COG4445): C2E15_RS02890 (WP_104956050.1, 256 aa)
- TsaB, tRNA A37 threonylcarbamoyladenosine modification protein TsaB (COG1214): C2E15_RS11820 (WP_104959162.1, 233 aa)
- TsaC, tRNA A37 threonylcarbamoyladenosine synthetase subunit TsaC/SUA5/YrdC (COG0009; EC 2.7.7.87): C2E15_RS02260 (WP_104959047.1, 185 aa), C2E15_RS11315 (WP_104957459.1, 206 aa)
  L-threonine + hydrogencarbonate + ATP = L-threonylcarbamoyladenylate + diphosphate + H2O
- TsaD, tRNA A37 threonylcarbamoyltransferase TsaD (COG0533; EC 2.3.1.234): C2E15_RS17925 (WP_104958581.1, 338 aa)
  L-threonylcarbamoyladenylate + adenosine(37) in tRNA = N(6)-L-threonylcarbamoyladenosine(37) in tRNA + AMP + H(+)
- TsaE, tRNA A37 threonylcarbamoyladenosine biosynthesis protein TsaE (COG0802): C2E15_RS18650 (WP_104958698.1, 158 aa)
- TcdA, tRNA A37 threonylcarbamoyladenosine dehydratase (COG1179): C2E15_RS16965 (WP_104958405.1, 267 aa)
- TrmB, tRNA G46 N7-methylase TrmB (COG0220; EC 2.1.1.33): C2E15_RS17445 (WP_104958492.1, 239 aa)
  guanosine(46) in tRNA + S-adenosyl-L-methionine = N(7)-methylguanosine(46) in tRNA + S-adenosyl-L-homocysteine
- TrmD, tRNA G37 N-methylase TrmD (COG0336; EC 2.1.1.228): C2E15_RS16610 (WP_174705319.1, 254 aa)
  guanosine(37) in tRNA + S-adenosyl-L-methionine = N(1)-methylguanosine(37) in tRNA + S-adenosyl-L-homocysteine + H(+)
- MnmA, tRNA U34 2-thiouridine synthase MnmA/TrmU, contains the PP-loop ATPase domain (COG0482; EC 2.8.1.13): C2E15_RS08510 (WP_104956985.1, 370 aa)
  S-sulfanyl-L-cysteinyl-[protein] + uridine(34) in tRNA + AH2 + ATP = 2-thiouridine(34) in tRNA + L-cysteinyl-[protein] + A + AMP + diphosphate + H(+)
- MnmC, tRNA U34 5-methylaminomethyl-2-thiouridine-forming methyltransferase MnmC (COG4121; EC 2.1.1.61): C2E15_RS14685 (WP_104958034.1, 669 aa)
  5-aminomethyl-2-thiouridine(34) in tRNA + S-adenosyl-L-methionine = 5-methylaminomethyl-2-thiouridine(34) in tRNA + S-adenosyl-L-homocysteine + H(+)
- MnmE, tRNA U34 5-carboxymethylaminomethyl modifying GTPase MnmE/TrmE (COG0486): C2E15_RS00170 (WP_104955607.1, 454 aa), C2E15_RS17985 (WP_028723597.1, 568 aa)
- MnmG, tRNA U34 5-carboxymethylaminomethyl modifying enzyme MnmG/GidA (COG0445): C2E15_RS00005 (WP_104955579.1, 629 aa)
- PcnB, tRNA nucleotidyltransferase/poly(A) polymerase (COG0617; EC 2.7.7.72): C2E15_RS04610 (WP_104956329.1, 468 aa), C2E15_RS17900 (WP_104958576.1, 409 aa)
  a tRNA precursor + 2 CTP + ATP = a tRNA with a 3' CCA end + 3 diphosphate
- QueA, S-adenosylmethionine:tRNA-ribosyltransferase-isomerase (queuine synthetase) (COG0809; EC 2.4.99.17): C2E15_RS05740 (WP_104956518.1, 356 aa)
  7-aminomethyl-7-carbaguanosine(34) in tRNA + S-adenosyl-L-methionine = epoxyqueuosine(34) in tRNA + adenine + L-methionine + 2 H(+)
- QueC, 7-cyano-7-deazaguanine synthase (queuosine biosynthesis) (COG0603; EC 6.3.4.20): C2E15_RS05920 (WP_104956548.1, 231 aa)
  7-carboxy-7-carbaguanine + NH4(+) + 2 ATP = 7-cyano-7-carbaguanine + 2 AMP + 2 diphosphate + 2 H(+)
- QueD, 6-pyruvoyl-tetrahydropterin synthase (COG0720; EC 4.1.2.50): C2E15_RS16820 (WP_104958380.1, 120 aa)
  7,8-dihydroneopterin 3'-triphosphate + H2O = 6-carboxy-5,6,7,8-tetrahydropterin + triphosphate + acetaldehyde + 2 H(+)
- QueE, 7-carboxy-7-deazaguanine synthase NrdG/QueE (COG0602; EC:4.3.99.3): C2E15_RS02845 (WP_104956042.1, 154 aa), C2E15_RS16825 (WP_104958381.1, 223 aa)
  6-carboxy-5,6,7,8-tetrahydropterin + H(+) = 7-carboxy-7-carbaguanine + NH4(+)
- QueFC, NADPH-dependent 7-cyano-7-deazaguanine reductase QueF, C-terminal domain (COG0780; EC 1.7.1.13): C2E15_RS16920 (WP_104958397.1, 281 aa)
  7-aminomethyl-7-carbaguanine + 2 NADP(+) = 7-cyano-7-carbaguanine + 2 NADPH + 3 H(+)
- QueG, Epoxyqueuosine reductase QueG (queuosine biosynthesis) (COG1600; EC 1.17.99.6): C2E15_RS18660 (WP_104958700.1, 379 aa)
  epoxyqueuosine(34) in tRNA + AH2 = queuosine(34) in tRNA + A + H2O
- SpoU, tRNA G18 (ribose-2'-O)-methylase SpoU (COG0566; EC 2.1.1.34): C2E15_RS16490 (WP_104958332.1, 402 aa), C2E15_RS18585 (WP_104958686.1, 244 aa), C2E15_RS20965 (WP_104958990.1, 231 aa)
  guanosine(18) in tRNA + S-adenosyl-L-methionine = 2'-O-methylguanosine(18) in tRNA + S-adenosyl-L-homocysteine + H(+)
- TadA, tRNA(Arg) A34 adenosine deaminase TadA (COG0590; EC 3.5.4.33): C2E15_RS16050 (WP_104958257.1, 174 aa)
  adenosine(34) in tRNA + H2O + H(+) = inosine(34) in tRNA + NH4(+)
- RluF, tRNA(Tyr)-35 pseudouridylate synthase RluF (COG1187): C2E15_RS08520 (WP_104956987.1, 218 aa), C2E15_RS11305 (WP_104957457.1, 288 aa), C2E15_RS14050 (WP_104957922.1, 234 aa)
- Tgt, Queuine/archaeosine tRNA-ribosyltransferase (COG0343; EC 2.4.2.29): C2E15_RS05745 (WP_104956519.1, 374 aa)
  7-aminomethyl-7-carbaguanine + guanosine(34) in tRNA = 7-aminomethyl-7-carbaguanosine(34) in tRNA + guanine
- TilS, tRNA(Ile)-lysidine synthase TilS/MesJ or tRNA-C32 2-thiocytidine synthase TtcA (COG0037; EC 6.3.4.19;EC 2.8.1.-): C2E15_RS04835 (WP_104959084.1, 438 aa), C2E15_RS11000 (WP_104957400.1, 310 aa)
  cytidine(34) in tRNA(Ile2) + L-lysine + ATP = lysidine(34) in tRNA(Ile2) + AMP + diphosphate + H(+)
- TmcA, tRNA(Met) C34 N-acetyltransferase TmcA (COG1444; EC 2.3.1.193): C2E15_RS15640 (WP_104958188.1, 659 aa)
  cytidine(34) in elongator tRNA(Met) + acetyl-CoA + ATP + H2O = N(4)-acetylcytidine(34) in elongator tRNA(Met) + ADP + phosphate + CoA + H(+)
- Trm4, tRNA-C34 or C48 C5-methylase Trm4/Trm9 (COG0144; EC:2.1.1.229;EC 2.1.1.-): C2E15_RS02230 (WP_104955953.1, 429 aa), C2E15_RS11960 (WP_245912400.1, 464 aa)
  5-(carboxymethyl)uridine(34) in tRNA + S-adenosyl-L-methionine = 5-(2-methoxy-2-oxoethyl)uridine(34) in tRNA + S-adenosyl-L-homocysteine
- Trm7, tRNA-C32/G34 (ribose-2'-O)-methylase Trm7 (COG0293; EC 2.1.1.205): C2E15_RS02715 (WP_038628759.1, 209 aa)
  cytidine(32)/guanosine(34) in tRNA + 2 S-adenosyl-L-methionine = 2'-O-methylcytidine(32)/2'-O-methylguanosine(34) in tRNA + 2 S-adenosyl-L-homocysteine + 2 H(+)
- TrmA, tRNA/tmRNA/rRNA uracil-C5-methylase, TrmA/RlmC/RlmD family (COG2265; EC 2.1.1.35;EC 2.1.1.189;EC 2.1.1.190): C2E15_RS07455 (WP_104956807.1, 376 aa), C2E15_RS16855 (WP_104958386.1, 438 aa), C2E15_RS20510 (WP_104958909.1, 366 aa)
  uridine(54) in tRNA + S-adenosyl-L-methionine = 5-methyluridine(54) in tRNA + S-adenosyl-L-homocysteine + H(+); uridine(747) in 23S rRNA + S-adenosyl-L-methionine = 5-methyluridine(747) in 23S rRNA + S-adenosyl-L-homocysteine + H(+); uridine(1939) in 23S rRNA + S-adenosyl-L-methionine = 5-methyluridine(1939) in 23S rRNA + S-adenosyl-L-homocysteine + H(+)
- TrmJ, tRNA-C32,U32 (ribose-2'-O)-methylase TrmJ or a related methyltransferase (COG0565; EC 2.1.1.200): C2E15_RS04005 (WP_104956224.1, 226 aa), C2E15_RS15975 (WP_104958244.1, 242 aa)
  (1) cytidine(32) in tRNA + S-adenosyl-L-methionine = 2'-O-methylcytidine(32) in tRNA + S-adenosyl-L-homocysteine + H(+). (2) uridine(32) in tRNA + S-adenosyl-L-methionine = 2'-O-methyluridine(32) in tRNA + S-adenosyl-L-homocysteine + H(+)
- Dcm, tRNA-C38 C5-methylase DNMT2/TRDMT1 (COG0270; EC 2.1.1.204): C2E15_RS13055 (WP_104957751.1, 469 aa)
  cytidine(38) in tRNA + S-adenosyl-L-methionine = 5-methylcytidine(38) in tRNA + S-adenosyl-L-homocysteine + H(+)
- CmoM, tRNA-U34 5-carboxymethoxyuridine methylase CmoM (COG2227; EC:2.1.1.-): C2E15_RS03055 (WP_104959058.1, 192 aa), C2E15_RS14265 (WP_104957960.1, 239 aa)
- TapT, tRNA-U47 aminocarboxypropyltransferase TapT (COG1187; EC:2.5.1.25): C2E15_RS08520 (WP_104956987.1, 218 aa), C2E15_RS11305 (WP_104957457.1, 288 aa), C2E15_RS14050 (WP_104957922.1, 234 aa)
  a uridine in tRNA + S-adenosyl-L-methionine = a 3-[(3S)-3-amino-3-carboxypropyl]uridine in tRNA + S-methyl-5'-thioadenosine + H(+)
- TrmL, tRNA(Leu) C34 or U34 (ribose-2'-O)-methylase TrmL, contains SPOUT domain (COG0219; EC 2.1.1.207): C2E15_RS20725 (WP_104958946.1, 157 aa)
  (1) cytidine(34) in tRNA + S-adenosyl-L-methionine = 2'-O-methylcytidine(34) in tRNA + S-adenosyl-L-homocysteine + H(+). (2) 5-carboxymethylaminomethyluridine(34) in tRNA(Leu) + S-adenosyl-L-methionine = 5-carboxymethylaminomethyl-2'-O-methyluridine(34) in tRNA(Leu) + S-adenosyl-L-homocysteine + H(+)
- TrmN6, tRNA1(Val) A37 N6-methylase TrmN6 (COG4123; EC 2.1.1.223): C2E15_RS16135 (WP_104959215.1, 245 aa)
  adenosine(37) in tRNA1(Val) + S-adenosyl-L-methionine = N(6)-methyladenosine(37) in tRNA1(Val) + S-adenosyl-L-homocysteine + H(+)
- TrmO, tRNA (Thr-GGU) A37 N6-methylase (COG1720; EC 2.1.1.-): C2E15_RS04865 (WP_104956369.1, 235 aa)
- Trm14, tRNA-G6 N2-methylase Trm14 (COG0116; EC 2.1.1.256): C2E15_RS07785 (WP_104956861.1, 703 aa)
  guanosine(6) in tRNA + S-adenosyl-L-methionine = N(2)-methylguanosine(6) in tRNA + S-adenosyl-L-homocysteine + H(+)
- TruA, tRNA-U38,U39,U40 pseudouridine synthase TruA (COG0101; EC 5.4.99.12): C2E15_RS14635 (WP_104958025.1, 269 aa)
  uridine(38/39/40) in tRNA = pseudouridine(38/39/40) in tRNA
- TruB, tRNA-U55 pseudouridine synthase TruB (COG0130; EC 5.4.99.25): C2E15_RS02770 (WP_104956030.1, 314 aa)
  uridine(55) in tRNA = pseudouridine(55) in tRNA
- TruD, tRNA(Glu) U13 pseudouridine synthase TruD (COG0585; EC 5.4.99.27): C2E15_RS16745 (WP_104958368.1, 349 aa)
  uridine(13) in tRNA = pseudouridine(13) in tRNA
Not found in this genome: Bud32 (COG3642), Pcc1 (COG2892), Trm11 (COG1041), CCA1 (COG1746), Cgi121 (COG1617), Gcd14 (COG2519), Pus10 (COG1258), SEN2 (COG1676), SelU (COG2603), Tan1 (COG1818), Thg1 (COG4021), TiaS (COG1571), TmcAL (COG1323), Trl1 (COG5324), Trm5 (COG2520), TrmFO (COG1206), CmoB (COG0500), TrmK (COG2384), TrmR (COG4122), TrmY (COG1901), Trm1 (COG1867), Trm10 (COG2419), Tyw1 (COG0731), Tyw3 (COG1590),  (COG2117)
